Type III secretion system in Neisseria gonorrhoeae FA 1090

Genome GCF_000006845.1 (Betaproteobacteria); 1 of 37 orthologous groups present.

- MltE, Lytic murein transglycosylase or regulatory protein (may contain LysM/invasin domain), includes type III secretion system proteins IagB/IpgF/YsaH (COG0741): NGO_RS03065 (WP_003706149.1, 658 aa), NGO_RS05070 (WP_003688215.1, 207 aa), NGO_RS10810 (WP_010951413.1, 616 aa)
Not found in this genome: FlgN (COG3418), LcrH (COG6021), LcrQ (COG6030), SctA (COG6009), SctB (COG6010), SctD (COG6011), SctE (COG5613), SctF (COG6012), SctG (COG3126), SctI (COG6013), SctJ (COG4669), SctK (COG6014), SctL (COG1317), SctN (COG1157), SctO (COG6015), SctP (COG6016), SctQ (COG1886), SctR (COG4790), SctS (COG4794), SctT (COG4791), SctU (COG4792), SctV (COG4789), SctW (COG6017), SycN (COG6023), TyeA (COG6024), YlqH (COG2257), YopE (COG6025), YopH (COG5599), YopM (COG4886), YopP (COG6026), YopR (COG6028), YopT (COG6029), YscB (COG6020), YscE (COG6019), YscG (COG6018), YscX (COG6022)
